MapMan bin: DNA damage response > nonhomologous end-joining (NHEJ) repair
Species: Panicum hallii
Database: MapMan bin assignment (PLAZA 5.0)
Identifier: 14.4
Parent bin: DNA damage response
Child terms with annotated genes: DNA damage response > nonhomologous end-joining (NHEJ) repair > Ku70-Ku80 helicase complex (2); DNA damage response > nonhomologous end-joining (NHEJ) repair > KU-helicase-associated DNA exonuclease (WEX) (1); DNA damage response > nonhomologous end-joining (NHEJ) repair > LIG4-XRCC4 ligase complex (2); DNA damage response > nonhomologous end-joining (NHEJ) repair > protein ADP-ribosyltransferase (PARP3) (1); DNA damage response > nonhomologous end-joining (NHEJ) repair > DNA ligase (LIG6) (1)

DNA damage response > nonhomologous end-joining (NHEJ) repair > Ku70-Ku80 helicase complex (2):
- Pahal.2G053800
- Pahal.9G004700

DNA damage response > nonhomologous end-joining (NHEJ) repair > KU-helicase-associated DNA exonuclease (WEX) (1):
- Pahal.7G021900

DNA damage response > nonhomologous end-joining (NHEJ) repair > LIG4-XRCC4 ligase complex (2):
Pahal.7G283200 Pahal.9G093700

DNA damage response > nonhomologous end-joining (NHEJ) repair > protein ADP-ribosyltransferase (PARP3) (1):
Pahal.1G253700

DNA damage response > nonhomologous end-joining (NHEJ) repair > DNA ligase (LIG6) (1):
- Pahal.5G202700
